Mfap3l
Organism: Rattus norvegicus (translated from human by orthology)
Identifier: Q6AYP2
Protein name: Microfibrillar-associated protein 3-like

Regulation collected from pathway and interaction resources:
1. Pi16 acts on Mfap3l [Cellinker; PMID 32589946]
2. A0A0G2JSI8 regulates transcription of Mfap3l [HTRIdb; PMID 20610535]